Pathway: Bacterial secretion system - Candidatus Liberibacter asiaticus psy62
KEGG pathway las03070
Organism: Candidatus Liberibacter asiaticus psy62 (Prokaryotes > Bacteria > Alphaproteobacteria > Liberibacter)
Genes are placed on KEGG's reference pathway by orthology. The organism may not use every step.
Class: Environmental Information Processing > Membrane transport

Gram-negative bacteria secrete a wide range of proteins whose functions include biogenesis of organelles, such as pilli and flagella, nutrient acquisition, virulence, and efflux of drugs and other toxins. Six distinct secretion systems have been shown to mediate protein export through the inner and outer membranes of Gram-negative bacteria. These pathways are highly conserved throughout the Gram-negative bacterial species. In Gram-positive bacteria, secreted proteins are commonly translocated across the single membrane by the Sec pathway or the two-arginine (Tat) pathway.

Genes:
- CLIBASIA_04120: bifunctional preprotein translocase subunit SecD/SecF [K12257]
- CLIBASIA_00140: hypothetical protein [K03073]
- CLIBASIA_00405: hypothetical protein [K03075]
- secY (CLIBASIA_00630): preprotein translocase subunit SecY [K03076]
- yajC (CLIBASIA_05090): preprotein tranlocase protein [K03210]
- CLIBASIA_01840: putative inner membrane protein translocase component YidC [K03217]
- secA (CLIBASIA_01060): preprotein translocase subunit SecA [K03070; EC 7.4.2.8]
- CLIBASIA_02980: cell division protein [K03110]
- secB (CLIBASIA_03540): preprotein translocase subunit SecB [K03071]
- ffh (CLIBASIA_02990): signal recognition particle protein [K03106; EC 3.6.5.4]
